Purine nucleoside salvage in Leifsonia shinshuensis

Class: Purine metabolism. Proteins placed by automatic annotation (unreviewed entries).

Member: purine-nucleoside phosphorylase (EC 2.4.2.1). Genes: HNR13_003386 (A0A853CXZ3)
  a purine 2'-deoxy-D-ribonucleoside + phosphate = a purine nucleobase + 2-deoxy-alpha-D-ribose 1-phosphate [RHEA:36431]
